Teichoic acid biosynthesis - Citrobacter sedlakii
KEGG pathway csed00552
Organism: Citrobacter sedlakii (Prokaryotes > Bacteria > Enterobacteria > Citrobacter)
Projected from a reference pathway through KEGG orthologs, so not all of it need apply to this organism.
Class: Metabolism > Glycan biosynthesis and metabolism

Reactions:
* di-trans,poly-cis-Undecaprenyl diphosphate => di-trans,poly-cis-Undecaprenyl phosphate. di-trans,poly-cis-Undecaprenyl diphosphate + H2O <=> di-trans,poly-cis-Undecaprenyl phosphate + Orthophosphate (R05627, EC 3.6.1.27). Catalysed by undecaprenyl-diphosphatase: bacA (JY391_19060); undecaprenyl-diphosphatase: ybjG (JY391_14120).
* UDP-N-acetyl-D-glucosamine + di-trans,poly-cis-Undecaprenyl phosphate => N-Acetyl-alpha-D-glucosaminyl-diphospho-ditrans,octacis-undecaprenol. UDP-N-acetyl-D-glucosamine + di-trans,poly-cis-Undecaprenyl phosphate <=> N-Acetyl-alpha-D-glucosaminyl-diphospho-ditrans,octacis-undecaprenol + UMP (R12859, EC 2.7.8.33). Catalysed by UDP-GlcNAc:undecaprenyl-phosphate/decaprenyl-phosphate GlcNAc-1-phosphate transferase: wecA (JY391_22130).
